A KEGG organism pathway
Organism: Corynebacterium ulcerans 809 (Prokaryotes > Bacteria > Actinomycetota > Corynebacterium)
Derived from the reference map by orthology, which does not show that the pathway is active here.

[Reaction sequence 1 (genes listed for only part of it)]
1. GTP => Formamidopyrimidine nucleoside triphosphate. GTP + H2O <=> Formamidopyrimidine nucleoside triphosphate (R00428, EC 3.5.4.16). Catalysed by GTP cyclohydrolase IA: folE (CULC809_01863).
2. Formamidopyrimidine nucleoside triphosphate => 2,5-Diaminopyrimidine nucleoside triphosphate. Formamidopyrimidine nucleoside triphosphate + H2O <=> 2,5-Diaminopyrimidine nucleoside triphosphate + Formate (R05046, EC 3.5.4.16). Catalysed by GTP cyclohydrolase IA: folE.
3. 2,5-Diaminopyrimidine nucleoside triphosphate <=> 2,5-Diamino-6-(5'-triphosphoryl-3',4'-trihydroxy-2'-oxopentyl)-amino-4-oxopyrimidine (R05048, EC 3.5.4.16). Catalysed by GTP cyclohydrolase IA: folE.
4. 2,5-Diamino-6-(5'-triphosphoryl-3',4'-trihydroxy-2'-oxopentyl)-amino-4-oxopyrimidine => 7,8-Dihydroneopterin 3'-triphosphate. 7,8-Dihydroneopterin 3'-triphosphate + H2O <=> 2,5-Diamino-6-(5'-triphosphoryl-3',4'-trihydroxy-2'-oxopentyl)-amino-4-oxopyrimidine (R04639, EC 3.5.4.16). Catalysed by GTP cyclohydrolase IA: folE.
5. 7,8-Dihydroneopterin 3'-triphosphate => Dihydroneopterin phosphate. Reaction R04638. No gene is listed for this step.
6. Dihydroneopterin phosphate => 7,8-Dihydroneopterin. Reaction R04621. No gene is listed for this step.
7. 7,8-Dihydroneopterin => 6-(Hydroxymethyl)-7,8-dihydropterin. 7,8-Dihydroneopterin <=> Glycolaldehyde + 6-(Hydroxymethyl)-7,8-dihydropterin (R03504, EC 4.1.2.25). Catalysed by 7,8-dihydroneopterin aldolase/epimerase/oxygenase: folB (CULC809_01861).
8. 6-(Hydroxymethyl)-7,8-dihydropterin => 6-Hydroxymethyl-7,8-dihydropterin diphosphate. ATP + 6-(Hydroxymethyl)-7,8-dihydropterin <=> AMP + 6-Hydroxymethyl-7,8-dihydropterin diphosphate (R03503, EC 2.7.6.3). Catalysed by 2-amino-4-hydroxy-6-hydroxymethyldihydropteridine diphosphokinase: folK (CULC809_01860).
9. From the product of step 7: 6-(Hydroxymethyl)-7,8-dihydropterin => Dihydropteroate. 6-(Hydroxymethyl)-7,8-dihydropterin + 4-Aminobenzoate <=> Dihydropteroate + H2O (R03066, EC 2.5.1.15). Catalysed by dihydropteroate synthase: folP2 (CULC809_01862).
10. From the product of step 8: 6-Hydroxymethyl-7,8-dihydropterin diphosphate => Dihydropteroate. 6-Hydroxymethyl-7,8-dihydropterin diphosphate + 4-Aminobenzoate <=> Diphosphate + Dihydropteroate (R03067, EC 2.5.1.15). Catalysed by dihydropteroate synthase: folP2.
11. Dihydropteroate => Dihydrofolate. ATP + Dihydropteroate + L-Glutamate <=> ADP + Orthophosphate + Dihydrofolate (R02237, EC 6.3.2.12, 6.3.2.17). Catalysed by dihydrofolate synthase / folylpolyglutamate synthase: folC (CULC809_01673).
12. Dihydrofolate <=> Tetrahydrofolate. Tetrahydrofolate + NAD+ <=> Dihydrofolate + NADH + H+ (R00936, EC 1.5.1.3). Catalysed by dihydrofolate reductase: folA (CULC809_00675). Alternatively: Tetrahydrofolate + NADP+ <=> Dihydrofolate + NADPH + H+ (R00939, EC 1.5.1.3). Catalysed by dihydrofolate reductase: folA.

[Further reactions]
* GTP => 2,5-Diamino-6-(5-phospho-D-ribosylamino)pyrimidin-4(3H)-one. GTP + 4 H2O <=> Formate + 2,5-Diamino-6-(5-phospho-D-ribosylamino)pyrimidin-4(3H)-one + 2 Orthophosphate (R00425, EC 3.5.4.25). Catalysed by 3,4-dihydroxy 2-butanone 4-phosphate synthase / GTP cyclohydrolase II: ribA (CULC809_01216).
* Adenylated molybdopterin => Molybdoenzyme molybdenum cofactor. Adenylated molybdopterin + Molybdate <=> Molybdoenzyme molybdenum cofactor + AMP + H2O (R09735, EC 2.10.1.1). Catalysed by molybdopterin molybdotransferase: moeA (CULC809_00712).
* 7,8-Dihydroneopterin => 7,8-Dihydroxanthopterin. 7,8-Dihydroneopterin + Oxygen <=> 7,8-Dihydroxanthopterin + Formate + Glycolaldehyde (R11037, EC 1.13.11.81). Catalysed by 7,8-dihydroneopterin aldolase/epimerase/oxygenase: folB.
* 7,8-Dihydroneopterin <=> 7,8-Dihydromonapterin (R11073, EC 5.1.99.8). Catalysed by 7,8-dihydroneopterin aldolase/epimerase/oxygenase: folB.
* Dihydrofolate <=> Folate. Dihydrofolate + NAD+ <=> Folate + NADH + H+ (R02235, EC 1.5.1.3). Catalysed by dihydrofolate reductase: folA.
* Folate => Tetrahydrofolate. Tetrahydrofolate + 2 NAD+ <=> Folate + 2 NADH + 2 H+ (R00937, EC 1.5.1.3). Catalysed by dihydrofolate reductase: folA.
* Tetrahydrofolate <=> THF-L-glutamate. ATP + Tetrahydrofolate + L-Glutamate <=> ADP + Orthophosphate + THF-L-glutamate (R00942, EC 6.3.2.17). Catalysed by dihydrofolate synthase / folylpolyglutamate synthase: folC.
* Folate => Tetrahydrofolate. Tetrahydrofolate + 2 NADP+ <=> Folate + 2 NADPH + 2 H+ (R00940, EC 1.5.1.3). Catalysed by dihydrofolate reductase: folA.
* Dihydrofolate <=> Folate. Dihydrofolate + NADP+ <=> Folate + NADPH + H+ (R02236, EC 1.5.1.3). Catalysed by dihydrofolate reductase: folA.
* 7,8-Dihydrobiopterin => Tetrahydrobiopterin. Tetrahydrobiopterin + NADP+ <=> 7,8-Dihydrobiopterin + NADPH + H+ (R11765, EC 1.5.1.3). Catalysed by dihydrofolate reductase: folA.
* Chorismate => 4-Amino-4-deoxychorismate. Chorismate + L-Glutamine <=> 4-Amino-4-deoxychorismate + L-Glutamate (R01716, EC 2.6.1.85). Catalysed by para-aminobenzoate synthetase: CULC809_01678.
* 4-Amino-4-deoxychorismate => 4-Aminobenzoate. 4-Amino-4-deoxychorismate <=> 4-Aminobenzoate + Pyruvate (R05553, EC 4.1.3.38). Catalysed by 4-amino-4-deoxychorismate lyase: CULC809_01792.
* THF-polyglutamate <=> THF-polyglutamate. ATP + THF-polyglutamate(n) + L-Glutamate <=> ADP + Orthophosphate + THF-polyglutamate(n+1) (R04241, EC 6.3.2.17). Catalysed by dihydrofolate synthase / folylpolyglutamate synthase: folC.

Name of this pathway: Folate biosynthesis - Corynebacterium ulcerans 809
KEGG pathway cuc00790
Class: Metabolism > Metabolism of cofactors and vitamins
